Parabacteroides sp. CT06
========================

Carbohydrate-active enzymes of this genome, by CAZy family (locus or protein name [GenBank protein]).
Taxonomy ID: 2025876
Lineage: cellular organisms; Bacteria; Pseudomonadati; FCB group; Bacteroidota/Chlorobiota group; Bacteroidota; Bacteroidia; Bacteroidales; Tannerellaceae; Parabacteroides; unclassified Parabacteroides
Glycoside Hydrolases (GH) in 115 proteins; GlycosylTransferases (GT) in 101 proteins; Polysaccharide Lyases (PL) in 1 proteins; Carbohydrate Esterases (CE) in 7 proteins; Carbohydrate-Binding Modules (CBM) in 13 proteins

GH2
  CI960_21710 [AST55773.1]
  CI960_14985 [AST54561.1]
  CI960_23000 [AST56014.1]
  CI960_21800 [AST55790.1]
  CI960_11325 [AST53892.1]
  CI960_04560 [AST56075.1]
  CI960_08630 [AST53414.1]
  CI960_12635 [AST54135.1]
GH3
  CI960_21530 [AST55737.1]
  CI960_18370 [AST55175.1]
  CI960_21715 [AST55774.1]
  CI960_17885 [AST55084.1]
  CI960_09755 [AST53623.1]
  CI960_06585 (fragment) [AST53033.1]
  CI960_13190 [AST54233.1]
  CI960_21525 [AST55736.1]
GH13
  CI960_08350 [AST53362.1]
  CI960_07305 (PulA) [AST53167.1]
  CI960_08345 [AST53361.1]
  CI960_02330 [AST52293.1]
  CI960_00815 [AST52025.1]
GH15
  CI960_02800 [AST52372.1]
GH16
  CI960_21490 [AST55729.1]
GH20
  CI960_07280 [AST53163.1]
  CI960_18855 [AST55257.1]
  CI960_10525 [AST53747.1]
  CI960_11345 [AST53896.1]
  CI960_03350 [AST52466.1]
  CI960_20970 [AST55635.1]
GH23
  CI960_08010 [AST53297.1]
  CI960_08865 [AST53459.1]
GH23+CBM50+CBM50
  CI960_18975 [AST55280.1]
GH24
  CI960_04265 [AST52627.1]
  CI960_15975 [AST54741.1]
  CI960_02255 [AST52280.1]
GH26
  CI960_03410 [AST52478.1]
GH27+CBM35
  CI960_12085 [AST54032.1]
GH29
  CI960_19935 [AST55451.1]
GH30
  CI960_05355 [AST52815.1]
  CI960_02385 [AST52304.1]
GH31
  CI960_21705 [AST55772.1]
  CI960_00820 [AST52026.1]
GH32
  CI960_22960 [AST56006.1]
GH35
  CI960_11840 [AST56160.1]
GH36
  CI960_03555 [AST52506.1]
  CI960_12805 [AST54167.1]
GH38
  CI960_01995 [AST52233.1]
  CI960_21900 [AST55805.1]
  CI960_04630 [AST52690.1]
  CI960_01950 [AST52226.1]
GH43
  CI960_10885 [AST53814.1]
  CI960_21535 [AST55738.1]
  CI960_21515 [AST55734.1]
  CI960_18210 [AST55146.1]
  CI960_05525 [AST52848.1]
GH43+CBM91
  CI960_17285 [AST54979.1]
GH51
  CI960_12095 [AST54034.1]
  CI960_10535 [AST53749.1]
  CI960_14795 [AST54526.1]
GH57
  CI960_04175 [AST52611.1]
GH63
  CI960_22155 [AST55853.1]
GH73
  CI960_11820 [AST53983.1]
  CI960_14065 [AST54389.1]
  CI960_10635 [AST53769.1]
GH73+CBM50
  CI960_16935 [AST54914.1]
GH76
  CI960_06275 [AST52979.1]
GH78
  CI960_06400 [AST53003.1]
  CI960_10760 [AST53792.1]
  CI960_21950 [AST55813.1]
  CI960_18300 [AST55162.1]
  CI960_10765 [AST53793.1]
GH84
  CI960_09425 [AST53562.1]
GH92
  CI960_06555 [AST53028.1]
  CI960_21975 [AST55818.1]
  CI960_19890 [AST55448.1]
  CI960_23030 [AST56020.1]
  CI960_21895 [AST55804.1]
  CI960_05505 [AST52844.1]
  CI960_02000 [AST56051.1]
  CI960_17315 [AST54984.1]
  CI960_21955 [AST55814.1]
  CI960_06560 [AST53029.1]
  CI960_22165 [AST55855.1]
  CI960_17855 [AST55079.1]
  CI960_21970 [AST55817.1]
  CI960_06565 [AST53030.1]
  CI960_07285 [AST53164.1]
  CI960_06520 [AST53021.1]
GH95
  CI960_18345 [AST56219.1]
GH97
  CI960_12325 [AST54076.1]
  CI960_20635 [AST55575.1]
GH109
  CI960_09490 [AST53575.1]
GH110
  CI960_20415 [AST55540.1]
GH123
  CI960_18365 [AST55174.1]
  CI960_06210 [AST52966.1]
GH125
  CI960_05310 [AST52813.1]
GH127
  CI960_22675 [AST55952.1]
GH130
  CI960_21960 [AST55815.1]
  CI960_07120 [AST53133.1]
  CI960_03405 [AST52477.1]
GH133
  CI960_04165 [AST52609.1]
GH140
  CI960_18580 [AST55204.1]
GH142
  CI960_22680 [AST55953.1]
GH144
  CI960_21510 [AST55733.1]
  CI960_21520 [AST55735.1]
GH171
  CI960_01700 [AST52185.1]
GH172
  CI960_18575 [AST55203.1]
GH177
  CI960_02655 [AST52349.1]
GHnc
  CI960_18585 [AST55205.1]
GT1
  CI960_22275 [AST55876.1]
  CI960_02015 [AST52235.1]
GT2
  CI960_11380 [AST53902.1]
  CI960_06390 [AST53001.1]
  CI960_02985 [AST52402.1]
  CI960_01280 [AST52110.1]
  CI960_11975 [AST54012.1]
  CI960_10565 [AST53755.1]
  CI960_01405 [AST52135.1]
  CI960_03990 [AST52579.1]
  CI960_10680 [AST53778.1]
  CI960_10650 [AST53772.1]
  CI960_12195 [AST54053.1]
  CI960_12875 [AST54178.1]
  CI960_20885 [AST55618.1]
  CI960_10645 [AST53771.1]
  CI960_11220 [AST53872.1]
  CI960_11585 [AST53941.1]
  CI960_20290 [AST55517.1]
  CI960_11535 (fragment) [AST53931.1]
  CI960_02605 [AST52341.1]
  CI960_08150 [AST53323.1]
  CI960_03330 [AST52462.1]
  CI960_21385 (fragment) [AST56251.1]
  CI960_20125 [AST55486.1]
  CI960_10600 [AST53762.1]
  CI960_06815 [AST53076.1]
  CI960_02620 [AST52344.1]
  CI960_20145 [AST55490.1]
  CI960_11540 [AST53932.1]
  CI960_10910 [AST53819.1]
  CI960_20900 (fragment) [AST55621.1]
  CI960_05010 [AST56080.1]
  CI960_06770 [AST53067.1]
  CI960_08205 [AST53333.1]
  CI960_20170 [AST55494.1]
GT3
  CI960_15640 [AST54676.1]
GT4
  CI960_03320 (fragment) [AST52460.1]
  CI960_04170 [AST52610.1]
  CI960_13505 [AST54281.1]
  CI960_22090 [AST55841.1]
  CI960_02610 [AST52342.1]
  CI960_20115 [AST55484.1]
  CI960_11275 [AST53883.1]
  CI960_03295 [AST52455.1]
  CI960_11530 [AST53930.1]
  CI960_11260 [AST53880.1]
  CI960_10935 [AST53824.1]
  CI960_10945 [AST53826.1]
  CI960_20150 [AST55491.1]
  CI960_03270 [AST52450.1]
  CI960_08165 [AST53326.1]
  CI960_10570 [AST53756.1]
  CI960_20305 [AST55520.1]
  CI960_12180 [AST54051.1]
  CI960_13500 [AST54280.1]
  CI960_04990 [AST52754.1]
  CI960_12185 [AST56163.1]
  CI960_20135 [AST55488.1]
  CI960_03265 [AST52449.1]
  CI960_13465 [AST56178.1]
  CI960_20880 [AST55617.1]
  CI960_12155 [AST54046.1]
  CI960_08170 [AST53327.1]
  CI960_20310 [AST55521.1]
GT5
  CI960_04185 (fragment) [AST52613.1]
GT8
  CI960_11555 [AST53935.1]
GT9
  CI960_20325 [AST55524.1]
GT11
  CI960_06800 [AST53073.1]
GT19
  CI960_19390 (LpxB) [AST55352.1]
GT20
  CI960_02805 [AST52373.1]
GT26
  CI960_03310 [AST52458.1]
GT28
  CI960_18685 (MurG) [AST55224.1]
GT30
  CI960_17625 [AST55039.1]
GT32
  CI960_22050 [AST55833.1]
  CI960_10595 [AST53761.1]
  CI960_06760 [AST53065.1]
GT35
  CI960_00595 [AST51985.1]
  CI960_15645 [AST54677.1]
GT51
  CI960_12360 [AST54083.1]
  CI960_13350 [AST54257.1]
  CI960_09000 [AST53485.1]
  CI960_08355 (PbpC) [AST53363.1]
GT119
  CI960_14500 [AST54469.1]
  CI960_18690 [AST55225.1]
GT121
  CI960_00280 [AST51928.1]
GT122
  CI960_08160 [AST53325.1]
  CI960_04985 [AST52753.1]
  CI960_02600 [AST52340.1]
  CI960_01275 [AST52109.1]
GT128
  CI960_11545 [AST53933.1]
GTnc
  CI960_16545 [AST54839.1]
  CI960_20160 [AST55492.1]
  CI960_10580 [AST53758.1]
  CI960_11575 [AST53939.1]
  CI960_10655 [AST53773.1]
  CI960_06795 [AST53072.1]
  CI960_11490 [AST53922.1]
  CI960_10925 [AST53822.1]
GTnc+GT32
  CI960_20845 [AST55610.1]
PL12
  CI960_12170 [AST54049.1]
CE4
  CI960_21580 [AST55747.1]
CE9
  CI960_04595 (NagA) [AST52683.1]
  CI960_04590 (NagA) [AST52682.1]
  CI960_22015 (NagA) [AST55826.1]
CE11
  CI960_16960 [AST54919.1]
CE20
  CI960_20975 [AST55636.1]
  CI960_03390 [AST52474.1]
CBM20+CBMnc+GH77
  CI960_03120 [AST52421.1]
CBM32+GH2
  CI960_21280 [AST55694.1]
CBM48+GH13
  CI960_05670 [AST52874.1]
CBM50+CBM50
  CI960_19725 [AST55415.1]
CBM50+CBM50+CBM50
  CI960_08000 [AST53296.1]
CBM67+GH78
  CI960_10755 [AST53791.1]
  CI960_13240 [AST54236.1]
CBM93+GH33
  CI960_20965 [AST55634.1]